Organism: Belliella pelovolcani. Proteins placed by automatic annotation (unreviewed entries).

Sub-pathway: NH(3) and pyruvate from L-alanine
Step 1 of 1: alanine dehydrogenase (EC 1.4.1.1). Genes: SAMN05421761_103174 (A0A1N7LAQ0)
  L-alanine + NAD(+) + H2O = pyruvate + NH4(+) + NADH + H(+) [RHEA:18405]

Pathway: L-alanine degradation via dehydrogenase pathway (amino-acid degradation) in Belliella pelovolcani.
